Organism: Deinococcus radiophilus. Proteins placed by automatic annotation (unreviewed entries).

Sub-pathway: 2-amino-4-hydroxy-6-hydroxymethyl-7,8-dihydropteridine diphosphate from 7,8-dihydroneopterin triphosphate
Step 3 of 4: dihydroneopterin aldolase (EC 4.1.2.25). Genes: folB (EJ104_11835, A0A3S0IJ65)
  7,8-dihydroneopterin = 6-hydroxymethyl-7,8-dihydropterin + glycolaldehyde [RHEA:10540]

Sub-pathway: 7,8-dihydrofolate from 2-amino-4-hydroxy-6-hydroxymethyl-7,8-dihydropteridine diphosphate and 4-aminobenzoate
Step 1 of 2: dihydropteroate synthase (EC 2.5.1.15). Genes: folP (EJ104_11840, A0A431VPT8)
  (7,8-dihydropterin-6-yl)methyl diphosphate + 4-aminobenzoate = 7,8-dihydropteroate + diphosphate [RHEA:19949]

Sub-pathway: 5,6,7,8-tetrahydrofolate from 7,8-dihydrofolate
Step 1 of 1: dihydrofolate reductase (EC 1.5.1.3). Genes: EJ104_06585 (A0A431VWL2)
  (6S)-5,6,7,8-tetrahydrofolate + NADP(+) = 7,8-dihydrofolate + NADPH + H(+) [RHEA:15009]

Not placed at a step:
Other members. Genes: folK (EJ104_11830, A0A3S0RCU0)

Pathway: tetrahydrofolate biosynthesis (cofactor biosynthesis) in Deinococcus radiophilus.
